Organism: Brassica juncea

Inferred computationally, by protein orthology, from the curated rice pathway; names of forms and residue numbers follow that pathway's proteins.

Steps:

(1) ent-sandaracopimaradiene synthase
Equation: ent-copalyl diphosphate → ent-sandaracopimaradiene + PPi
Compartment: plastid stroma
Catalysed by: Homologues of ent-sandaracopimaradiene synthase (LOC_OS12G30824.1), carbon-oxygen lyase activity, acting on phosphates (EC 4.2.3)
Where:
  ent-copalyl diphosphate = 5beta,9alpha,10alpha-labda-8(20),13-dien-15-yl diphosphate
  ent-sandaracopimaradiene = ent-sandaracopimara-8(14),15-diene
  Homologues of ent-sandaracopimaradiene synthase (LOC_OS12G30824.1) = any of BjuA07g37720S, BjuB06g01280S

Members (2): BjuA07g37720S, BjuB06g01280S

Name of the pathway: Oryzalexin A-F biosynthesis
Plant Reactome R-BJU-1119371; GO: diterpene phytoalexin biosynthetic process (GO:0051502)

Parent pathway: Secondary metabolism